MapMan bin: RNA biosynthesis > organelle machinery > transcriptional regulation > basal transcription factor (Sigma)
Species: Utricularia gibba
Database: MapMan bin assignment (PLAZA 5.0)
Identifier: 15.6.2.1
Parent bin: RNA biosynthesis > organelle machinery > transcriptional regulation

Genes assigned to this bin (9):
- unitig_0.g1361
- unitig_0.g2401
- unitig_0.g2402
- unitig_0.g2565
- unitig_22.g5434
- unitig_37.g12544
- unitig_46.g18814
- unitig_52.g17686
- unitig_8.g4109
